Coenzyme M-coenzyme B heterodisulfide reduction in Methanomethylovorans hollandica DSM 15978

Class: Cofactor metabolism. Proteins placed by automatic annotation (unreviewed entries).

Other members. Genes: Metho_0300 (L0KV46), Metho_0299 (L0KX68), Metho_1079 (L0KZB0)
